Organism: Cryobacterium suzukii. Proteins placed by automatic annotation (unreviewed entries).

Sub-pathway: 4-amino-2-methyl-5-diphosphomethylpyrimidine from 5-amino-1-(5-phospho-D-ribosyl)imidazole
Step 2 of 3: hydroxymethylpyrimidine kinase (EC 2.7.1.49); phosphooxymethylpyrimidine kinase (EC 2.7.4.7). Genes: thiD (E3T39_06590, A0A4R9AHD6)
  4-amino-5-hydroxymethyl-2-methylpyrimidine + ATP = 4-amino-2-methyl-5-(phosphooxymethyl)pyrimidine + ADP + H(+) [RHEA:23096]
  4-amino-2-methyl-5-(phosphooxymethyl)pyrimidine + ATP = 4-amino-2-methyl-5-(diphosphooxymethyl)pyrimidine + ADP [RHEA:19893]

Sub-pathway: thiamine phosphate from 4-amino-2-methyl-5-diphosphomethylpyrimidine and 4-methyl-5-(2-phosphoethyl)-thiazole
Step 1 of 1: thiamine phosphate synthase (EC 2.5.1.3). Genes: thiE (E3T39_06585, A0A4R9AHE7)
  4-methyl-5-(2-phosphooxyethyl)-thiazole + 4-amino-2-methyl-5-(diphosphooxymethyl)pyrimidine + H(+) = thiamine phosphate + diphosphate [RHEA:22328]
  2-[(2R,5Z)-2-carboxy-4-methylthiazol-5(2H)-ylidene]ethyl phosphate + 4-amino-2-methyl-5-(diphosphooxymethyl)pyrimidine + 2 H(+) = thiamine phosphate + CO2 + diphosphate [RHEA:47844]
  2-(2-carboxy-4-methylthiazol-5-yl)ethyl phosphate + 4-amino-2-methyl-5-(diphosphooxymethyl)pyrimidine + 2 H(+) = thiamine phosphate + CO2 + diphosphate [RHEA:47848]

Sub-pathway: thiamine diphosphate from thiamine phosphate
Step 1 of 1: thiamine-phosphate kinase (EC 2.7.4.16). Genes: thiL (E3T39_01300, A0A4R9AIZ6)
  thiamine phosphate + ATP = thiamine diphosphate + ADP [RHEA:15913]

Not placed at a step:
Member: glycine oxidase (EC 1.4.3.19). Genes: thiO (E3T39_06580, A0A4R9AGZ6)
  glycine + O2 + H2O = glyoxylate + H2O2 + NH4(+) [RHEA:11532]
Member: thiazole synthase (EC 2.8.1.10). Genes: thiG (E3T39_06570, A0A4V3IST2)
  [ThiS sulfur-carrier protein]-C-terminal-Gly-aminoethanethioate + 2-iminoacetate + 1-deoxy-D-xylulose 5-phosphate = [ThiS sulfur-carrier protein]-C-terminal Gly-Gly + 2-[(2R,5Z)-2-carboxy-4-methylthiazol-5(2H)-ylidene]ethyl phosphate + 2 H2O + H(+) [RHEA:26297]

Pathway: thiamine diphosphate biosynthesis (cofactor biosynthesis) in Cryobacterium suzukii.
